Pathway: Propanoate metabolism - Thermocrinis ruber
KEGG pathway trd00640
Organism: Thermocrinis ruber (Prokaryotes > Bacteria > Aquificota > Thermocrinis)
Projected from a reference pathway through KEGG orthologs, so not all of it need apply to this organism.
Class: Metabolism > Carbohydrate metabolism

## Reactions
- (Z)-But-2-ene-1,2,3-tricarboxylate <=> (2S,3R)-3-Hydroxybutane-1,2,3-tricarboxylate. (2S,3R)-3-Hydroxybutane-1,2,3-tricarboxylate <=> (Z)-But-2-ene-1,2,3-tricarboxylate + H2O (R04425, EC 4.2.1.99). Catalysed by aconitate hydratase A / 2-methylisocitrate dehydratase: THERU_05280.
- Propanoyl-CoA <=> Propionyladenylate. Propionyladenylate + CoA <=> AMP + Propanoyl-CoA (R00926, EC 6.2.1.1). Catalysed by acetyl-CoA synthetase: THERU_06760.
- Propionyladenylate <=> Propanoate. ATP + Propanoate <=> Diphosphate + Propionyladenylate (R01354, EC 6.2.1.1). Catalysed by acetyl-CoA synthetase: THERU_06760.
- Propanoyl-CoA => 2-Oxobutanoate. 2 Oxidized ferredoxin + 2-Oxobutanoate + CoA <=> 2 Reduced ferredoxin + Propanoyl-CoA + CO2 + 2 H+ (R01199, EC 1.2.7.1). Catalysed by pyruvate ferredoxin oxidoreductase alpha subunit: THERU_03295, THERU_06515; pyruvate ferredoxin oxidoreductase beta subunit: THERU_03300, THERU_06520; pyruvate ferredoxin oxidoreductase gamma subunit: THERU_03305, THERU_06525.
- Enzyme N6-(dihydrolipoyl)lysine => Enzyme N6-(lipoyl)lysine. Enzyme N6-(dihydrolipoyl)lysine + NAD+ <=> Enzyme N6-(lipoyl)lysine + NADH + H+ (R07618, EC 1.8.1.4). Catalysed by dihydrolipoyl dehydrogenase: THERU_00880.
- Acetyl-CoA => Malonyl-CoA. ATP + Acetyl-CoA + HCO3- <=> ADP + Orthophosphate + Malonyl-CoA (R00742, EC 6.4.1.2). Catalysed by acetyl-CoA carboxylase, biotin carboxylase subunit: THERU_02815; acetyl-CoA carboxylase carboxyl transferase subunit alpha: THERU_04300; acetyl-CoA carboxylase carboxyl transferase subunit beta: THERU_07150; acetyl-CoA carboxylase biotin carboxyl carrier protein: THERU_07955.
- Succinate <=> Succinyl-CoA. ATP + Succinate + CoA <=> ADP + Orthophosphate + Succinyl-CoA (R00405, EC 6.2.1.5). Catalysed by succinyl-CoA synthetase alpha subunit: THERU_06690; succinyl-CoA synthetase beta subunit: sucC (THERU_02575).
